Organism: Homo sapiens
Evidence: text mining, prediction, high-throughput screens or automatic expansion of pathway diagrams; not curated as such by hand

Text-mined or predicted regulation:
- Transcription factors without a cited paper, each regulates transcription of [this gene product]: E2F1 [PAZAR, DoRothEA confidence D]

Intercellular roles and location: ecm, intracellular, secreted

Target: MTRNR2L10
Identifier: P0CJ77
Protein name: Humanin-like 10